L-serine biosynthesis in Lachancea dasiensis

Class: Amino-acid biosynthesis. Proteins placed by automatic annotation (unreviewed entries).

Sub-pathway: L-serine from 3-phospho-D-glycerate
Step 1 of 3: phosphoglycerate dehydrogenase (EC 1.1.1.95); 2-oxoglutarate reductase (EC 1.1.1.399). Genes: LADA_0F10748G (A0A1G4JLV6)
  (2R)-3-phosphoglycerate + NAD(+) = 3-phosphooxypyruvate + NADH + H(+) [RHEA:12641]
  (R)-2-hydroxyglutarate + NAD(+) = 2-oxoglutarate + NADH + H(+) [RHEA:49612]
Step 2 of 3: phosphoserine transaminase (EC 2.6.1.52). Genes: LADA_0F04676G (A0A1G4JJ66)
  O-phospho-L-serine + 2-oxoglutarate = 3-phosphooxypyruvate + L-glutamate [RHEA:14329]
  4-(phosphooxy)-L-threonine + 2-oxoglutarate = (R)-3-hydroxy-2-oxo-4-phosphooxybutanoate + L-glutamate [RHEA:16573]

Not placed at a step:
Other members. Genes: LADA_0F09516G (A0A1G4JLQ4)
